AMP biosynthesis via salvage pathway in Pantoea alhagi

Class: Purine metabolism. Proteins placed by automatic annotation (unreviewed entries).

Sub-pathway: AMP from ADP
Step 1 of 1: adenylate kinase (EC 2.7.4.3). Genes: adk (B1H58_01690, A0A1W6B167)
  AMP + ATP = 2 ADP [RHEA:12973]

Sub-pathway: AMP from adenine
Step 1 of 1: adenine phosphoribosyltransferase (EC 2.4.2.7). Genes: apt (B1H58_01715, A0A1W6B193)
  AMP + diphosphate = 5-phospho-alpha-D-ribose 1-diphosphate + adenine [RHEA:16609]
